A KEGG organism pathway
Organism: Actinomyces israelii (Prokaryotes > Bacteria > Actinomycetota > Actinomyces)
Derived from the reference map by orthology, which does not show that the pathway is active here.

## Reaction sequence 1
1. Tetrahydrofolate <=> 5,10-Methylenetetrahydrofolate. 5,10-Methylenetetrahydrofolate + Glycine + H2O <=> Tetrahydrofolate + L-Serine (R00945, EC 2.1.2.1). Catalysed by glycine hydroxymethyltransferase: glyA1 (NCTC12972_00339).
2. 5,10-Methylenetetrahydrofolate <=> 5,10-Methenyltetrahydrofolate. 5,10-Methylenetetrahydrofolate + NADP+ <=> 5,10-Methenyltetrahydrofolate + NADPH (R01220, EC 1.5.1.5). Catalysed by methylenetetrahydrofolate dehydrogenase (NADP+) / methenyltetrahydrofolate cyclohydrolase: folD (NCTC12972_00340).
3. 5,10-Methenyltetrahydrofolate <=> 10-Formyltetrahydrofolate. 5,10-Methenyltetrahydrofolate + H2O <=> 10-Formyltetrahydrofolate + H+ (R01655, EC 3.5.4.9). Catalysed by methylenetetrahydrofolate dehydrogenase (NADP+) / methenyltetrahydrofolate cyclohydrolase: folD.
4. 10-Formyltetrahydrofolate <=> Tetrahydrofolate. Tetrahydrofolate + Formate + ATP <=> ADP + Orthophosphate + 10-Formyltetrahydrofolate (R00943, EC 6.3.4.3). Catalysed by formate--tetrahydrofolate ligase: fhs (AIF0345_1150).

## Further reactions
* 5,10-Methylenetetrahydrofolate <=> Dihydrofolate. dUMP + 5,10-Methylenetetrahydrofolate <=> Dihydrofolate + dTMP (R02101, EC 2.1.1.45). Catalysed by thymidylate synthase: thyA (NCTC12972_00385).
* Dihydrofolate <=> Tetrahydrofolate. Tetrahydrofolate + NAD+ <=> Dihydrofolate + NADH + H+ (R00936, EC 1.5.1.3). Catalysed by dihydrofolate reductase: folA (NCTC12972_00384).
* Dihydrofolate <=> Tetrahydrofolate. Tetrahydrofolate + NADP+ <=> Dihydrofolate + NADPH + H+ (R00939, EC 1.5.1.3). Catalysed by dihydrofolate reductase: folA.
* 5,10-Methylenetetrahydrofolate => 5-Methyltetrahydrofolate. 5-Methyltetrahydrofolate + NAD+ <=> 5,10-Methylenetetrahydrofolate + NADH + H+ (R07168, EC 1.5.1.54). Catalysed by methylenetetrahydrofolate reductase (NADH): metF (NCTC12972_01715).
* Folinic acid => 5,10-Methenyltetrahydrofolate. ATP + Folinic acid + H+ <=> ADP + Orthophosphate + 5,10-Methenyltetrahydrofolate (R02301, EC 6.3.3.2). Catalysed by 5-formyltetrahydrofolate cyclo-ligase: NCTC12972_02154.
* 10-Formyltetrahydrofolate => Tetrahydrofolate. 10-Formyltetrahydrofolate + H2O <=> Formate + Tetrahydrofolate (R00944, EC 3.5.1.10). Catalysed by formyltetrahydrofolate deformylase: purU (NCTC12972_00332).
* 10-Formyltetrahydrofolate => Tetrahydrofolate. L-Methionyl-tRNA + 10-Formyltetrahydrofolate <=> Tetrahydrofolate + N-Formylmethionyl-tRNA (R03940, EC 2.1.2.9). Catalysed by methionyl-tRNA formyltransferase: fmt (NCTC12972_00814).
* 10-Formyltetrahydrofolate <=> Tetrahydrofolate. 10-Formyltetrahydrofolate + 1-(5'-Phosphoribosyl)-5-amino-4-imidazolecarboxamide <=> Tetrahydrofolate + 1-(5'-Phosphoribosyl)-5-formamido-4-imidazolecarboxamide (R04560, EC 2.1.2.3). Catalysed by phosphoribosylaminoimidazolecarboxamide formyltransferase / IMP cyclohydrolase: purH (NCTC12972_00312).
* Folate => Tetrahydrofolate. Tetrahydrofolate + 2 NAD+ <=> Folate + 2 NADH + 2 H+ (R00937, EC 1.5.1.3). Catalysed by dihydrofolate reductase: folA.
* Folate => Tetrahydrofolate. Tetrahydrofolate + 2 NADP+ <=> Folate + 2 NADPH + 2 H+ (R00940, EC 1.5.1.3). Catalysed by dihydrofolate reductase: folA.
* Folate <=> Dihydrofolate. Dihydrofolate + NAD+ <=> Folate + NADH + H+ (R02235, EC 1.5.1.3). Catalysed by dihydrofolate reductase: folA.
* Folate <=> Dihydrofolate. Dihydrofolate + NADP+ <=> Folate + NADPH + H+ (R02236, EC 1.5.1.3). Catalysed by dihydrofolate reductase: folA.

This pathway is One carbon pool by folate - Actinomyces israelii.
KEGG pathway air00670
Class: Metabolism > Metabolism of cofactors and vitamins

## Modules complete in this genome
* C1-unit interconversion, prokaryotes (M00140)
* Glycine cleavage system (M00621)
